L-arginine biosynthesis in Legionella massiliensis

Class: Amino-acid biosynthesis. Proteins placed by automatic annotation (unreviewed entries).

Sub-pathway: N(2)-acetyl-L-ornithine from L-glutamate
Step 1 of 4: amino-acid N-acetyltransferase (EC 2.3.1.1); glutamate N-acetyltransferase (EC 2.3.1.35). Genes: argJ (BN59_02687, A0A078KZD2)
  L-glutamate + acetyl-CoA = N-acetyl-L-glutamate + CoA + H(+) [RHEA:24292]
  N(2)-acetyl-L-ornithine + L-glutamate = N-acetyl-L-glutamate + L-ornithine [RHEA:15349]
Step 2 of 4: acetylglutamate kinase (EC 2.7.2.8). Genes: argB (BN59_02688, A0A078L312)
  N-acetyl-L-glutamate + ATP = N-acetyl-L-glutamyl 5-phosphate + ADP [RHEA:14629]
Step 3 of 4: N-acetyl-gamma-glutamyl-phosphate reductase (EC 1.2.1.38). Genes: argC (BN59_02686, A0A078KZN5)
  N-acetyl-L-glutamate 5-semialdehyde + phosphate + NADP(+) = N-acetyl-L-glutamyl 5-phosphate + NADPH + H(+) [RHEA:21588]
Step 4 of 4: acetylornithine transaminase (EC 2.6.1.11). Genes: argD (BN59_00325, A0A078KSL1)
  N(2)-acetyl-L-ornithine + 2-oxoglutarate = N-acetyl-L-glutamate 5-semialdehyde + L-glutamate [RHEA:18049]

Sub-pathway: carbamoyl phosphate from bicarbonate
Step 1 of 1: carbamoyl-phosphate synthase (glutamine-hydrolyzing) (EC 6.3.5.5). Genes: carA_1 (BN59_01971, A0A078KXG9), carA_2 (BN59_02279, A0A078L1U0)
  hydrogencarbonate + L-glutamine + 2 ATP + H2O = carbamoyl phosphate + L-glutamate + 2 ADP + phosphate + 2 H(+) [RHEA:18633]
  L-glutamine + H2O = L-glutamate + NH4(+) [RHEA:15889]
Step 1 of 1: carbamoyl-phosphate synthase (glutamine-hydrolyzing) (EC 6.3.5.5); carbamoyl-phosphate synthase (ammonia) (EC 6.3.4.16). Genes: carB_1 (BN59_01261, A0A078KVG4)
  hydrogencarbonate + L-glutamine + 2 ATP + H2O = carbamoyl phosphate + L-glutamate + 2 ADP + phosphate + 2 H(+) [RHEA:18633]
  hydrogencarbonate + NH4(+) + 2 ATP = carbamoyl phosphate + 2 ADP + phosphate + 2 H(+) [RHEA:18029]

Sub-pathway: L-arginine from L-ornithine and carbamoyl phosphate
Step 2 of 3: argininosuccinate synthase (EC 6.3.4.5). Genes: argG (BN59_02277, A0A078KYH9)
  L-citrulline + L-aspartate + ATP = 2-(N(omega)-L-arginino)succinate + AMP + diphosphate + H(+) [RHEA:10932]
Step 3 of 3: argininosuccinate lyase (EC 4.3.2.1). Genes: argH (BN59_02278, A0A078KY73)
  2-(N(omega)-L-arginino)succinate = fumarate + L-arginine [RHEA:24020]

Not placed at a step:
Other members. Genes: argR (BN59_02273, A0A078KY68)
